A KEGG organism pathway
Organism: Malus domestica (apple) (Eukaryotes > Plants > Eudicots > Rose family)
The steps and any description are KEGG's general ones. This genome's genes are matched to them by orthology.

## Reactions
Cadaverine => 5-Aminopentanal. Cadaverine + H2O + Oxygen <=> 5-Aminopentanal + Ammonia + Hydrogen peroxide (R06740, EC 1.4.3.21). Catalysed by primary-amine oxidase: 103438321.
L-Phenylalanine <=> Phenylpyruvate. L-Phenylalanine + 2-Oxoglutarate <=> Phenylpyruvate + L-Glutamate (R00694, EC 2.6.1.1, 2.6.1.5, 2.6.1.9). Catalysed by aspartate aminotransferase, chloroplastic: 103440751; tyrosine aminotransferase: 103405636, 103448720, 114824039; histidinol-phosphate aminotransferase: 103416043; aspartate aminotransferase, cytoplasmic: 103410741, 103415469, 103441178; aspartate aminotransferase, mitochondrial: 103405859.
N-Methylputrescine => 1-Methylpyrrolinium. N-Methylputrescine + Oxygen + H+ <=> 1-Methylpyrrolinium + Hydrogen peroxide + Ammonia (R04027, EC 1.4.3.21). Catalysed by primary-amine oxidase: 103438321.

This pathway is Tropane, piperidine and pyridine alkaloid biosynthesis - Malus domestica (apple).
KEGG pathway mdm00960
Class: Metabolism > Biosynthesis of other secondary metabolites
